# ZIP targets

Organism: Solanum lycopersicum
Source: PlantRegMap
Method: promoter motif matches that lie in conserved elements or pass the FunTFBS conservation filter

Targets with a functional binding site (FunTFBS) (120):
4CL, ARG1, CAB9, ERF-D4, FKBP15-2, GH3-4, LOG6, SAR2, Solyc00g007190.2, Solyc01g005640.2, Solyc01g006140.2, Solyc01g087560.2, Solyc01g090230.2, Solyc01g090940.2, Solyc01g094040.2, Solyc01g095460.2, Solyc01g099900.2, Solyc01g100610.2, Solyc01g101250.2, Solyc01g102370.2, Solyc01g104530.2, Solyc01g105410.2, Solyc01g106280.2, Solyc01g106470.2, Solyc01g107490.1,
Solyc01g108030.2, Solyc01g109920.2, Solyc02g011760.1, Solyc02g023990.2, Solyc02g030530.1, Solyc02g067370.2, Solyc02g071760.2, Solyc02g077480.1, Solyc02g077770.2, Solyc02g078500.2, Solyc02g080630.2, Solyc02g081340.2, Solyc02g085150.2, Solyc02g089990.1, Solyc02g091930.2, Solyc02g093680.2, Solyc03g019700.1, Solyc03g031620.2, Solyc03g034080.2, Solyc03g082920.2, Solyc03g096930.2, Solyc03g097760.2, Solyc03g111630.2, Solyc03g111640.2, Solyc03g113990.2,
Solyc03g114160.1, Solyc03g114640.2, Solyc03g115600.2, Solyc03g115940.2, Solyc03g118020.2, Solyc03g119720.2, Solyc03g121970.1, Solyc03g122220.1, Solyc04g005820.2, Solyc04g005830.2, Solyc04g007660.1, Solyc04g010090.2, Solyc04g011390.1, Solyc04g054890.2, Solyc04g071120.2, Solyc04g076020.2, Solyc04g077600.2, Solyc04g081740.2, Solyc04g082590.2, Solyc05g007880.2, Solyc05g009420.1, Solyc05g026450.1, Solyc05g043210.1, Solyc05g051290.2, Solyc05g054610.1,
Solyc05g056400.2, Solyc06g005710.2, Solyc06g009630.1, Solyc06g048530.2, Solyc06g052050.2, Solyc06g068690.2, Solyc06g071480.2, Solyc06g074820.2, Solyc06g084130.2, Solyc07g007960.2, Solyc07g008880.2, Solyc07g017770.2, Solyc07g045320.2, Solyc07g051960.1, Solyc08g005460.2, Solyc08g061230.2, Solyc08g065840.2, Solyc08g068410.1, Solyc08g078160.2, Solyc08g083040.2, Solyc08g083080.2, Solyc09g005120.2, Solyc09g008110.1, Solyc09g056450.2, Solyc09g057680.2,
Solyc09g065630.2, Solyc09g065760.2, Solyc10g008910.1, Solyc10g039340.1, Solyc10g050220.1, Solyc10g050960.1, Solyc10g051080.1, Solyc10g076720.1, Solyc10g078750.1, Solyc10g085780.1, Solyc11g011560.1, Solyc11g018690.1, Solyc11g072810.1, Solyc11g072840.1, Solyc11g073190.1, Solyc12g094580.1, Solyc12g098850.1, Solyc12g099610.1, SSR1, XTH16

Targets with a motif in a conserved element (147):
ACS3 CAB7 Dof22 DXS ERF-C9 ERF-F4 GH3.2 JA2 LOL1 POR2 Rab1A rem-2 Solyc00g094530.1 Solyc00g094540.1 Solyc01g007100.2 Solyc01g060050.1 Solyc01g067610.2 Solyc01g079880.2 Solyc01g081540.2 Solyc01g081550.1 Solyc01g088650.2 Solyc01g090900.2 Solyc01g100380.2 Solyc01g107460.2 Solyc01g108100.2
Solyc01g109060.2 Solyc01g110150.2 Solyc01g110190.2 Solyc01g111020.2 Solyc01g111630.2 Solyc02g021770.1 Solyc02g036370.2 Solyc02g062760.2 Solyc02g078380.2 Solyc02g082570.1 Solyc02g082700.2 Solyc02g085590.2 Solyc02g086940.2 Solyc02g087620.2 Solyc02g094390.2 Solyc03g006350.2 Solyc03g006410.2 Solyc03g007060.2 Solyc03g032130.2 Solyc03g051770.2 Solyc03g082890.2 Solyc03g083500.2 Solyc03g097560.2 Solyc03g098320.2 Solyc03g111100.1
Solyc03g112950.2 Solyc03g116530.2 Solyc03g116750.2 Solyc03g117680.2 Solyc03g117820.1 Solyc03g118460.1 Solyc03g118670.2 Solyc03g119450.2 Solyc03g122060.1 Solyc04g007890.2 Solyc04g011610.1 Solyc04g014960.2 Solyc04g051330.1 Solyc04g054190.2 Solyc04g058200.2 Solyc04g071990.2 Solyc04g076310.2 Solyc04g076500.2 Solyc04g077920.2 Solyc04g078150.2 Solyc04g080240.2 Solyc04g080860.1 Solyc04g080870.1 Solyc04g081570.2 Solyc04g081890.1
Solyc05g009150.2 Solyc05g010670.2 Solyc05g014680.1 Solyc05g014690.1 Solyc05g052420.1 Solyc05g052630.2 Solyc05g052950.2 Solyc05g053100.2 Solyc05g054780.1 Solyc06g008510.2 Solyc06g019170.2 Solyc06g051250.1 Solyc06g053140.2 Solyc06g054460.1 Solyc06g062710.1 Solyc06g062720.1 Solyc06g072050.2 Solyc06g073090.2 Solyc06g083680.2 Solyc07g006630.2 Solyc07g007110.2 Solyc07g049450.2 Solyc07g053140.2 Solyc07g053690.2 Solyc07g061800.2
Solyc07g062540.2 Solyc08g007840.1 Solyc08g008550.2 Solyc08g068330.2 Solyc08g076010.2 Solyc08g081110.2 Solyc09g011160.2 Solyc09g014450.2 Solyc09g015190.1 Solyc09g015880.2 Solyc09g061390.1 Solyc09g065020.2 Solyc09g065540.2 Solyc09g074360.2 Solyc09g076050.2 Solyc09g082150.1 Solyc09g090380.1 Solyc09g092130.2 Solyc10g005460.2 Solyc10g024320.1 Solyc10g049790.1 Solyc10g055450.1 Solyc10g078300.1 Solyc10g078540.1 Solyc10g081040.1
Solyc10g081900.1 Solyc10g084820.1 Solyc11g005660.1 Solyc11g009090.1 Solyc11g010170.1 Solyc11g021240.1 Solyc11g045140.1 Solyc11g062220.1 Solyc11g065880.1 Solyc11g066310.1 Solyc11g072850.1 Solyc12g005660.1 Solyc12g006580.1 Solyc12g010770.1 Solyc12g014100.1 Solyc12g035950.1 Solyc12g035960.1 Solyc12g038700.1 Solyc12g056640.1 Solyc12g097040.1 Solyc12g098260.1 Solyc12g098300.1

Transcription factor gene: Solyc01g109880.2
Product: bZIP transcription factor
